MUS81
Organism: Homo sapiens
Evidence: text mining, prediction, high-throughput screens or automatic expansion of pathway diagrams; not curated as such by hand
Identifier: Q96NY9
Protein name: Structure-specific endonuclease subunit MUS81

Text-mined or predicted regulation:
1. Transcription factors without a cited paper, each regulates transcription of MUS81: BCLAF1, POU2F2, SRF [ENCODE-proximal]; CTCF [ENCODE-proximal, PAZAR, DoRothEA confidence D]; E2F4 [ARACNe-GTEx, PAZAR, DoRothEA confidence D]; EGR1, FOS, FOXP1, MITF, PRDM14, SOX2, TFAP2C, ZNF263 [PAZAR, DoRothEA confidence D]; ELF1, ESR2, ETV1, GABPA, KLF5, MXI1, SMAD5, ZBTB11 [ReMap, DoRothEA confidence D]; ELK4 [ENCODE-proximal, ReMap, DoRothEA confidence D]; ETS1 [PAZAR, ReMap, DoRothEA confidence B]; SP4 [JASPAR, ReMap, DoRothEA confidence C]